Cell wall organisation > sporopollenin > exine wall formation > exine patterning factor (NEF1)
Micromonas commoda, MapMan bin assignment (PLAZA 5.0)

Identifier: 21.8.3.2
Parent bin: Cell wall organisation > sporopollenin > exine wall formation

Genes assigned to this bin (1):
- MCO16G196
